A KEGG organism pathway
Organism: Nocardia huaxiensis (Prokaryotes > Bacteria > Actinomycetota > Nocardia)
Projected from a reference pathway through KEGG orthologs, so not all of it need apply to this organism.

## Reactions
  2-Hydroxycyclohexane-1-carbonyl-CoA => 2-Oxocyclohexane-1-carbonyl-CoA. 2-Hydroxycyclohexane-1-carbonyl-CoA + NAD+ <=> 2-Oxocyclohexane-1-carbonyl-CoA + NADH + H+ (R05582, EC 1.1.1.-). Catalysed by 2-hydroxycyclohexanecarboxyl-CoA dehydrogenase: H0264_19730.
  2-Oxo-2,3-dihydrofuran-5-acetate => 3-Oxoadipate. 2-Oxo-2,3-dihydrofuran-5-acetate + H2O <=> 3-Oxoadipate (R02991, EC 3.1.1.24). Catalysed by 3-oxoadipate enol-lactonase: H0264_06490.
  Cyclohexane-1-carboxylate => trans-4-Hydroxycyclohexanecarboxylate. Cyclohexane-1-carboxylate + 2 Reduced ferredoxin + Oxygen + 2 H+ <=> trans-4-Hydroxycyclohexanecarboxylate + 2 Oxidized ferredoxin + H2O (R13327, EC 1.14.15.40). Catalysed by 3-phenylpropionate/trans-cinnamate dioxygenase ferredoxin reductase component: H0264_22250, H0264_34960, H0264_36715.
  2-Hydroxy-2,4-pentadienoate => 4-Hydroxy-2-oxopentanoate. 2-Hydroxy-2,4-pentadienoate + H2O <=> 4-Hydroxy-2-oxopentanoate (R02601, EC 4.2.1.80). Catalysed by 2-keto-4-pentenoate hydratase: H0264_03795.
  4-Hydroxy-2-oxopentanoate => Acetaldehyde + Pyruvate. Acetaldehyde + Pyruvate <=> 4-Hydroxy-2-oxopentanoate (R00750, EC 4.1.3.39). Catalysed by 4-hydroxy 2-oxovalerate aldolase: dmpG (H0264_03805).
  Acetaldehyde <=> Acetyl-CoA. Acetaldehyde + CoA + NAD+ <=> Acetyl-CoA + NADH + H+ (R00228, EC 1.2.1.10). Catalysed by acetaldehyde dehydrogenase: H0264_03800.
  2-Hydroxymuconate <=> gamma-Oxalocrotonate (R03966, EC 5.3.2.6). Catalysed by 4-oxalocrotonate tautomerase: H0264_10210.
  3-Oxoadipyl-CoA => Succinyl-CoA + Acetyl-CoA. Succinyl-CoA + Acetyl-CoA <=> CoA + 3-Oxoadipyl-CoA (R00829, EC 2.3.1.16). Catalysed by acetyl-CoA acyltransferase: H0264_00545, H0264_03940, H0264_04030, H0264_06715, H0264_12360, H0264_12785, H0264_21640, H0264_27235.
  2-Carboxy-2,5-dihydro-5-oxofuran-2-acetate <=> 2-Oxo-2,3-dihydrofuran-5-acetate. 2-Carboxy-2,5-dihydro-5-oxofuran-2-acetate <=> 2-Oxo-2,3-dihydrofuran-5-acetate + CO2 (R03470, EC 4.1.1.44). Catalysed by 4-carboxymuconolactone decarboxylase: H0264_02935.
  Pimeloyl-CoA => 6-Carboxyhex-2-enoyl-CoA. Pimeloyl-CoA + NAD+ <=> 6-Carboxyhex-2-enoyl-CoA + NADH + H+ (R05311, EC 1.3.1.62). Catalysed by pimeloyl-CoA dehydrogenase large subunit: H0264_12055, H0264_14060; pimeloyl-CoA dehydrogenase small subunit: H0264_32555.
  3-Hydroxypimeloyl-CoA => 3-Oxopimeloyl-CoA. 3-Hydroxypimeloyl-CoA + NAD+ <=> 3-Oxopimeloyl-CoA + NADH + H+ (R05305, EC 1.1.1.35). Catalysed by 3-hydroxyacyl-CoA dehydrogenase / enoyl-CoA hydratase / 3-hydroxybutyryl-CoA epimerase: H0264_02565, H0264_26440, H0264_26630, H0264_36015.
  3-Oxopimeloyl-CoA => Glutaryl-CoA. 3-Oxopimeloyl-CoA + CoA <=> Glutaryl-CoA + Acetyl-CoA (R05586, EC 2.3.1.16). Catalysed by acetyl-CoA acyltransferase: H0264_00545, H0264_03940, H0264_04030, H0264_06715, H0264_12360, H0264_12785, H0264_21640, H0264_27235.
  Glutaryl-CoA => Crotonoyl-CoA. Glutaryl-CoA + Electron-transferring flavoprotein <=> Crotonoyl-CoA + Reduced electron-transferring flavoprotein + CO2 (R02488, EC 1.3.8.6). Catalysed by glutaryl-CoA dehydrogenase: H0264_10805.
  Crotonoyl-CoA => (S)-3-Hydroxybutanoyl-CoA. (S)-3-Hydroxybutanoyl-CoA <=> Crotonoyl-CoA + H2O (R03026, EC 4.2.1.17). Catalysed by enoyl-CoA hydratase: H0264_07445, H0264_27275, H0264_29385, H0264_33750; 3-hydroxyacyl-CoA dehydrogenase / enoyl-CoA hydratase / 3-hydroxybutyryl-CoA epimerase: H0264_02565, H0264_26440, H0264_26630, H0264_36015.
  (S)-3-Hydroxybutanoyl-CoA => Acetoacetyl-CoA. (S)-3-Hydroxybutanoyl-CoA + NADP+ <=> Acetoacetyl-CoA + NADPH + H+ (R01976, EC 1.1.1.157). Catalysed by 3-hydroxybutyryl-CoA dehydrogenase: H0264_08045, H0264_22575, H0264_36040, H0264_36395.
  Acetoacetyl-CoA => Acetyl-CoA. 2 Acetyl-CoA <=> CoA + Acetoacetyl-CoA (R00238, EC 2.3.1.16, 2.3.1.9). Catalysed by acetyl-CoA C-acetyltransferase: H0264_00165, H0264_00875, H0264_02560, H0264_04050, H0264_10755, H0264_19290, H0264_19300, H0264_23875, H0264_26430, H0264_26445, H0264_26625, H0264_36020, H0264_37095; acetyl-CoA acyltransferase: H0264_00545, H0264_03940, H0264_04030, H0264_06715, H0264_12360, H0264_12785, H0264_21640, H0264_27235.

This pathway is Benzoate degradation - Nocardia huaxiensis.
KEGG pathway nhu00362
Class: Metabolism > Xenobiotics biodegradation and metabolism
